Ether lipid metabolism - Macaca mulatta (rhesus monkey)
KEGG pathway mcc00565
Organism: Macaca mulatta (rhesus monkey) (Eukaryotes > Animals > Mammals > Primates)
Derived from the reference map by orthology, which does not show that the pathway is active here.
Class: Metabolism > Lipid metabolism

[Sulfoglycolipids biosynthesis, ceramide/1-alkyl-2-acylglycerol => sulfatide/seminolipid (module M00067, complete in this genome)]
1. N-Acylsphingosine => Galactosylceramide. UDP-alpha-D-galactose + N-Acylsphingosine <=> UDP + Galactosylceramide (R01500, EC 2.4.1.47). Catalysed by ceramide galactosyltransferase: UGT8 (702979).
2. Galactosylceramide => Sulfatide. 3'-Phosphoadenylyl sulfate + Galactosylceramide <=> Adenosine 3',5'-bisphosphate + Sulfatide (R04017, EC 2.8.2.11). Catalysed by galactosylceramide sulfotransferase: GAL3ST1 (715998).
3. New starting compound: 1-Alkyl-2-acylglycerol => Galactosyl-1-alkyl-2-acylglycerol. 1-Alkyl-2-acylglycerol + UDP-alpha-D-galactose <=> Galactosyl-1-alkyl-2-acylglycerol + UDP (R10804, EC 2.4.1.47). Catalysed by ceramide galactosyltransferase: UGT8.
4. Galactosyl-1-alkyl-2-acylglycerol => Seminolipid. 3'-Phosphoadenylyl sulfate + Galactosyl-1-alkyl-2-acylglycerol <=> Adenosine 3',5'-bisphosphate + Seminolipid (R10805, EC 2.8.2.11). Catalysed by galactosylceramide sulfotransferase: GAL3ST1.

[Further reactions]
1-(1-Alkenyl)-sn-glycero-3-phosphocholine => sn-Glycero-3-phosphocholine. 1-(1-Alkenyl)-sn-glycero-3-phosphocholine + H2O <=> Aldehyde + sn-Glycero-3-phosphocholine (R02745, EC 3.3.2.2). Catalysed by alkenylglycerophosphocholine hydrolase: TMEM86B (699222), TMEM86A (703759).
sn-Glycero-3-phosphoethanolamine => 1-(1-Alkenyl)-sn-glycero-3-phosphoethanolamine. 1-(1-Alkenyl)-sn-glycero-3-phosphoethanolamine + H2O <=> Aldehyde + sn-Glycero-3-phosphoethanolamine (R03415, EC 3.3.2.2). Catalysed by alkenylglycerophosphocholine hydrolase: TMEM86B, TMEM86A.
1-(1-Alkenyl)-sn-glycero-3-phosphoethanolamine => O-1-Alk-1-enyl-2-acyl-sn-glycero-3-phosphoethanolamine. Acyl-CoA + 1-(1-Alkenyl)-sn-glycero-3-phosphoethanolamine <=> CoA + O-1-Alk-1-enyl-2-acyl-sn-glycero-3-phosphoethanolamine (R04413, EC 2.3.1.121). Catalysed by lysophospholipid acyltransferase: LPCAT4 (696388).
O-1-Alk-1-enyl-2-acyl-sn-glycero-3-phosphoethanolamine => 1-(1-Alkenyl)-sn-glycero-3-phosphoethanolamine. O-1-Alk-1-enyl-2-acyl-sn-glycero-3-phosphoethanolamine + H2O <=> 1-(1-Alkenyl)-sn-glycero-3-phosphoethanolamine + Carboxylate (R07379, EC 3.1.1.4). Catalysed by secretory phospholipase A2: PLA2G2F (100430900), PLA2G1B (696712), PLA2G12A (697726), PLA2G2E (704299), PLA2G2A (704520), PLA2G5 (704629), PLA2G2D (704735), PLA2G12B (708031), PLA2G2C (717084), 717517, PLA2G3 (718321); phospholipase B1, membrane-associated: PLB1 (100424557); cytosolic phospholipase A2: PLA2G4E (100424593), PLA2G4B (100533113), PLA2G4D (707592), PLA2G4F (707690), PLA2G4A (716635), PLA2G4C (718510); calcium-independent phospholipase A2: PLA2G6 (700184); HRAS-like suppressor 3: PLAAT3 (722178), PLAAT2 (722182).
1-(1-Alkenyl)-sn-glycero-3-phosphoethanolamine => 1-(1-Alkenyl)-sn-glycerol. 1-(1-Alkenyl)-sn-glycero-3-phosphoethanolamine + H2O <=> 1-(1-Alkenyl)-sn-glycerol + Ethanolamine phosphate (R07380, EC 3.1.4.-). Catalysed by ectonucleotide pyrophosphatase/phosphodiesterase family member 6: ENPP6 (693950).
1-(1-Alkenyl)-sn-glycero-3-phosphoethanolamine => 1-(1-Alkenyl)-sn-glycero-3-phosphate. 1-(1-Alkenyl)-sn-glycero-3-phosphoethanolamine + H2O <=> 1-(1-Alkenyl)-sn-glycero-3-phosphate + Ethanolamine (R07388, EC 3.1.4.39). Catalysed by ectonucleotide pyrophosphatase/phosphodiesterase family member 2: ENPP2 (705287); lysophospholipase D: GDPD3 (708824), GDPD1 (711332).
O-1-Alk-1-enyl-2-acyl-sn-glycero-3-phosphoethanolamine <=> 1-Alkenyl-2-acylglycerol. O-1-Alk-1-enyl-2-acyl-sn-glycero-3-phosphoethanolamine + CMP <=> 1-Alkenyl-2-acylglycerol + CDP-ethanolamine (R07384, EC 2.7.8.1). Catalysed by ethanolaminephosphotransferase: SELENOI (698276); choline/ethanolamine phosphotransferase: CEPT1 (702700).
O-1-Alk-1-enyl-2-acyl-sn-glycero-3-phosphoethanolamine => 2-Acyl-1-(1-alkenyl)-sn-glycero-3-phosphate. O-1-Alk-1-enyl-2-acyl-sn-glycero-3-phosphoethanolamine + H2O <=> 2-Acyl-1-(1-alkenyl)-sn-glycero-3-phosphate + Ethanolamine (R07385, EC 3.1.4.4). Catalysed by phospholipase D1/2: PLD1 (694963), PLD2 (721573); phospholipase D3/4: PLD3 (701083), PLD4 (707527).
1-Alkyl-2-acetyl-sn-glycerol => 2-Acetyl-1-alkyl-sn-glycero-3-phosphocholine. CDP-choline + 1-Alkyl-2-acetyl-sn-glycerol <=> CMP + 2-Acetyl-1-alkyl-sn-glycero-3-phosphocholine (R04321, EC 2.7.8.2). Catalysed by diacylglycerol cholinephosphotransferase: CHPT1 (696056); choline/ethanolamine phosphotransferase: CEPT1.
2-Acetyl-1-alkyl-sn-glycero-3-phosphocholine => 1-Organyl-2-lyso-sn-glycero-3-phosphocholine. 2-Acetyl-1-alkyl-sn-glycero-3-phosphocholine + H2O <=> 1-Organyl-2-lyso-sn-glycero-3-phosphocholine + Acetate (R04452, EC 3.1.1.47). Catalysed by platelet-activating factor acetylhydrolase: PLA2G7 (704566), PAFAH2 (719750); platelet-activating factor acetylhydrolase IB subunit alpha: PAFAH1B1 (574255); platelet-activating factor acetylhydrolase IB subunit beta/gamma: PAFAH1B2 (703013), PAFAH1B3 (707570).
1-Organyl-2-lyso-sn-glycero-3-phosphocholine => 2-Acetyl-1-alkyl-sn-glycero-3-phosphocholine. Acetyl-CoA + 1-Organyl-2-lyso-sn-glycero-3-phosphocholine <=> CoA + 2-Acetyl-1-alkyl-sn-glycero-3-phosphocholine (R03437, EC 2.3.1.67). Catalysed by lysophosphatidylcholine acyltransferase / lyso-PAF acetyltransferase: LPCAT2 (698605), LPCAT1 (710144); lysophospholipid acyltransferase: LPCAT4.
1-Organyl-2-lyso-sn-glycero-3-phosphocholine => 1-Radyl-2-acyl-sn-glycero-3-phosphocholine. Acyl-CoA + 1-Organyl-2-lyso-sn-glycero-3-phosphocholine <=> CoA + 1-Radyl-2-acyl-sn-glycero-3-phosphocholine (R03438, EC 2.3.1.23). Catalysed by lysophosphatidylcholine acyltransferase / lyso-PAF acetyltransferase: LPCAT2, LPCAT1.
1-Radyl-2-acyl-sn-glycero-3-phosphocholine => 1-Organyl-2-lyso-sn-glycero-3-phosphocholine. 1-Radyl-2-acyl-sn-glycero-3-phosphocholine + H2O <=> 1-Organyl-2-lyso-sn-glycero-3-phosphocholine + Carboxylate (R07387, EC 3.1.1.4). Catalysed by secretory phospholipase A2: PLA2G2F, PLA2G1B, PLA2G12A, PLA2G2E, PLA2G2A, PLA2G5, PLA2G2D, PLA2G12B, PLA2G2C, 717517, PLA2G3; phospholipase B1, membrane-associated: PLB1; cytosolic phospholipase A2: PLA2G4E, PLA2G4B, PLA2G4D, PLA2G4F, PLA2G4A, PLA2G4C; calcium-independent phospholipase A2: PLA2G6; HRAS-like suppressor 3: PLAAT3, PLAAT2.
2-Acyl-1-alkyl-sn-glycero-3-phosphate => 1-Alkyl-2-acylglycerol. 2-Acyl-1-alkyl-sn-glycero-3-phosphate + H2O <=> 1-Alkyl-2-acylglycerol + Orthophosphate (R04162, EC 3.1.3.4). Catalysed by phospholipid phosphatase: PLPP1 (706539), PLPP3 (715993), PLPP2 (721004).
1-Alkyl-2-acylglycerol => 1-Alkyl-2-acylglycerophosphoethanolamine. CDP-ethanolamine + 1-Alkyl-2-acylglycerol <=> CMP + 1-Alkyl-2-acylglycerophosphoethanolamine (R06364, EC 2.7.8.1). Catalysed by ethanolaminephosphotransferase: SELENOI; choline/ethanolamine phosphotransferase: CEPT1.
1-Alkyl-2-acylglycerophosphoethanolamine => O-1-Alk-1-enyl-2-acyl-sn-glycero-3-phosphoethanolamine. 1-Alkyl-2-acylglycerophosphoethanolamine + 2 Ferrocytochrome b5 + Oxygen + 2 H+ <=> O-1-Alk-1-enyl-2-acyl-sn-glycero-3-phosphoethanolamine + 2 Ferricytochrome b5 + 2 H2O (R04571, EC 1.14.19.77). Catalysed by plasmanylethanolamine desaturase: PEDS1 (702250).
1-Alkyl-2-acylglycerol => 1-Radyl-2-acyl-sn-glycero-3-phosphocholine. 1-Alkyl-2-acylglycerol + CDP-choline <=> 1-Radyl-2-acyl-sn-glycero-3-phosphocholine + CMP (R07389, EC 2.7.8.2). Catalysed by diacylglycerol cholinephosphotransferase: CHPT1; choline/ethanolamine phosphotransferase: CEPT1.
Acylglycerone phosphate => O-Alkylglycerone phosphate. Acylglycerone phosphate + Long-chain alcohol <=> O-Alkylglycerone phosphate + Long-chain acid anion (R04311, EC 2.5.1.26). Catalysed by alkyldihydroxyacetonephosphate synthase: AGPS (702139).

[Compounds on the reference map, across all species]
sn-Glycero-3-phosphocholine; Plasmenylcholine; sn-Glycero-3-phosphoethanolamine; 2-Acetyl-1-alkyl-sn-glycero-3-phosphate; 1-Alkyl-sn-glycerol; 1-Alkyl-2-acylglycerol; Acylglycerone phosphate; 1-Alkenyl-2-acylglycerol; O-Alkylglycerone phosphate; 1-Alkyl-2-acetyl-sn-glycerol; 1-Alkyl-sn-glycero-3-phosphate; 1-Organyl-2-lyso-sn-glycero-3-phosphocholine; 1-O-Alkyl-2-acetyl-3-acyl-sn-glycerol; 1-Alkyl-2-acylglycerophosphoethanolamine; 1-(1-Alkenyl)-sn-glycero-3-phosphocholine; 2-Acetyl-1-alkyl-sn-glycero-3-phosphocholine; 1-(1-Alkenyl)-sn-glycero-3-phosphoethanolamine; O-1-Alk-1-enyl-2-acyl-sn-glycero-3-phosphoethanolamine; 1-Radyl-2-acyl-sn-glycero-3-phosphocholine; 2-Acyl-1-alkyl-sn-glycero-3-phosphate; 1-(1-Alkenyl)-sn-glycerol; 1-(1-Alkenyl)-sn-glycero-3-phosphate; 2-Acyl-1-(1-alkenyl)-sn-glycero-3-phosphate; Seminolipid; Galactosyl-1-alkyl-2-acylglycerol

[Modules complete in this genome]
Sulfoglycolipids biosynthesis, ceramide/1-alkyl-2-acylglycerol => sulfatide/seminolipid (M00067)

[Related pathways]
Glycerophospholipid metabolism

[References]
Nagan N and Zoeller RA. Plasmalogens: biosynthesis and functions. Prog Lipid Res 40:199-229 (2001) doi:10.1016/S0163-7827(01)00003-0
Montrucchio G et al. Role of platelet-activating factor in cardiovascular pathophysiology. Physiol Rev 80:1669-99 (2000) doi:10.1152/physrev.2000.80.4.1669
Sakagami H et al. Biochemical and molecular characterization of a novel choline-specific glycerophosphodiester phosphodiesterase belonging to the nucleotide pyrophosphatase/phosphodiesterase family. J Biol Chem 280:23084-93 (2005) doi:10.1074/jbc.M413438200
